5-phospho-alpha-D-ribose 1-diphosphate biosynthesis in Photobacterium proteolyticum

Class: Metabolic intermediate biosynthesis. Proteins placed by automatic annotation (unreviewed entries).

Sub-pathway: 5-phospho-alpha-D-ribose 1-diphosphate from D-ribose 5-phosphate (route I)
Step 1 of 1: ribose-phosphate diphosphokinase (EC 2.7.6.1). Genes: prs (BIT28_00400, A0A1Q9GTG6)
  D-ribose 5-phosphate + ATP = 5-phospho-alpha-D-ribose 1-diphosphate + AMP + H(+) [RHEA:15609]

Not placed at a step:
Member: phosphopentomutase (EC 5.4.2.7). Genes: deoB (BIT28_01115, A0A1Q9GXD7)
  alpha-D-ribose 1-phosphate = D-ribose 5-phosphate [RHEA:18793]
  2-deoxy-alpha-D-ribose 1-phosphate = 2-deoxy-D-ribose 5-phosphate [RHEA:27658]
